L-asparagine biosynthesis I

Organism: Camellia sinensis
Source: TeaCyc enzyme list, placed on PMN pathways by enzyme name (computationally predicted pathway/genome database)

Reaction steps:
1. ATP + L-aspartate + L-glutamine + H2O => AMP + diphosphate + L-asparagine + L-glutamate + H+ (EC 6.3.5.4; ASNSYNB-RXN)
   enzyme: L-aspartate:L-glutamine amido-ligase (AMP-forming), encoded by CSS0022909, CSS0044161, CSS0032369, CSS0034602, CSS0017400

Genes (5): CSS0022909, CSS0044161, CSS0032369, CSS0034602, CSS0017400

Identifier: ASPARAGINE-BIOSYNTHESIS
Pathway class: L-asparagine Biosynthesis
Part of: superpathway of L-asparagine biosynthesis
Linked pathways: L-aspartate -> L-aspartate biosynthesis
Evidence in the reference record: experimental

Summary (from the reference record of this pathway):
In addition to be a building block for protein synthesis, asparagine, along with glutamate, glutamine, and aspartate are used to transport nitrogen through out the plant, and they represent 70% total free amino acids in Arabidopsis. Nitrogen is first assimilated from the soil into glutamine and glutamate via glutamine synthetase and glutamate synthase, and later into aspartate and asparagine via aspartate aminotransferase and asparagine synthetase. There are six genes in Arabidopsis that encode aspartate aminotransferase, two for the cytosolic isoform (ASP2 and ASP4), two (ASP5 and AtAAT) for the chloroplast, one (ASP1) for mitochondrial, and one (ASP3) for peroxisomal. ASP2 encodes the major cytosolic isoform. It is responsible for synthesizing the bulk of aspartate in the light, which supplies the precursor for asparagine synthesis in the dark[PMID 12068109]. The chloroplast, mitochondrial and peroxisomal isoforms, along with malate dehydrogenase, are predicted to be involved in shuttling reducing powers (NADH) between subcellular compartments via the malate-aspartate shuttle[PMID 16623902]. There are three genes in Arabidopsis encoding asparagine synthetase. ASN1 and ASN2 are the predominantly expressed genes, and they are mainly detected in the shoots. ASN1 is indicated to be involved in asparagine synthesis in the dark, for nitrogen storage and transport. ASN2 is predicted to be involved in asparagine synthesis in the light, for protein biosynthesis, or for ammonia detoxification under ammonia rich conditions[PMID 9881155].
